cinnamate esters biosynthesis

Organism: Zea mays M162W
Source: MaizeGDB_E2P2_M162W E2P2 pathway table (computationally predicted pathway/genome database)

Identifier: PWY-5968
Pathway class: Cinnamate Biosynthesis
Evidence in the reference record: computational

Summary (from the reference record of this pathway):
Fragaria x ananassa fruits accumulate cinnamoyl glucose esters during fruit ripening. These esters may be the precursors of the extensive secondary metabolites that contribute to aroma and flavor of the fully ripe fruits. These glucosides either serves as storage compounds, activated intermediates or as bioactive defense compounds [PMID 17323078]. In Vanilla planifolia cultures, the induction of UDP-glc;trans cinnamic acid glucosyl-transferase happens after 24 hours after being elicited with kinetin [PMID 16668858]. trans-cinnamoyl-β-D-glucoside is an intermediate in the chlorogenic acid biosynthesis of Ipomoea batatas [PMID 6231280].

Reactions in order:
1. UDP-α-D-glucose + trans-cinnamate => UDP + trans-cinnamoyl-β-D-glucoside (EC 2.4.1.177; CINNAMATE-GLUCOSYLTRANSFERASE-RXN)
   enzyme: cinnamate beta-D-glucosyltransferase, encoded by Zm00033ab059850, Zm00033ab074540, Zm00033ab168460, Zm00033ab297690, Zm00033ab309430, Zm00033ab373940, Zm00033ab423340

Genes (7): Zm00033ab059850, Zm00033ab074540, Zm00033ab168460, Zm00033ab297690, Zm00033ab309430, Zm00033ab373940, Zm00033ab423340
